Cholesterol metabolism in Lactobacillus kalixensis DSM 16043
Subsystem of AGORA2 Lactobacillus kalixensis DSM 16043, a genome-scale metabolic model of Lactobacillus kalixensis DSM 16043, version 2.01. It holds 5 reactions and 3 genes.
Reactions are grouped by the subsystem they have in other AGORA2 strains.

reaction | equation | compartment | EC | gene rule | PMID
Dimethylallyltranstransferase | Dimethylallyl diphosphate + Isopentenyl diphosphate => Geranyl diphosphate + Diphosphate | cytoplasm | 2.5.1.1 | unknown gene and FC46_RS06385 and unknown genes | -
Geranyltranstransferase | Geranyl diphosphate + Isopentenyl diphosphate => Farnesyl diphosphate + Diphosphate | cytoplasm | 2.5.1.10 | unknown gene and FC46_RS06385 and unknown genes | -
Farnesyltranstransferase | Farnesyl diphosphate + Isopentenyl diphosphate => 2-trans,6-trans,10-trans-geranylgeranyl diphosphate(3-) + Diphosphate | cytoplasm | 2.5.1.29 | FC46_RS02705 | -
Farnesyltranstransferase (Trans, Trans, Cis-Geranylgeranyl Diphosphate-Generating) | Farnesyl diphosphate + Isopentenyl diphosphate => Diphosphate + trans,trans,cis-Geranylgeranyl diphosphate | cytoplasm | 2.5.1.- | FC46_RS03580 | -
(R)-Mevalonate:NADP+ Oxidoreductase (Coa Acylating) | CoA + (R)-mevalonate + 2 NADP+ <=> 2 H+ + Hydroxymethylglutaryl-CoA + 2 NADPH | cytoplasm | 1.1.1.34 | - | -